L-homocysteine biosynthesis in Rhodopirellula maiorica SM1

Class: Amino-acid biosynthesis. Proteins placed by automatic annotation (unreviewed entries).

Sub-pathway: L-homocysteine from S-adenosyl-L-homocysteine
Step 1 of 1: adenosylhomocysteinase (EC 3.13.2.1). Genes: ahcY (RMSM_00008, M5RUT2)
  S-adenosyl-L-homocysteine + H2O = L-homocysteine + adenosine [RHEA:21708]
